Integrated stress response (ISR) signaling pathway - Pasteurella aerogenes
KEGG pathway paet04156
Organism: Pasteurella aerogenes (Prokaryotes > Bacteria > other Gammaproteobacteria > unclassified Pasteurellaceae)
The steps and any description are KEGG's general ones. This genome's genes are matched to them by orthology.
Class: Cellular Processes > Cell growth and death

## Genes
  htpG (NCTC13378_01374): chaperone protein HtpG [K04079]
  NCTC13378_00609: tRNA-Met [K14230]
  NCTC13378_01299: tRNA-Met [K14230]
  NCTC13378_01337: tRNA-Met [K14230]
  NCTC13378_02119: tRNA-Met [K14230]
  dnaK (NCTC13378_00506): chaperone protein DnaK [K04043]
  groEL (NCTC13378_02168): chaperonin GroEL [K04077; EC 5.6.1.7]
